Pathway: Steroid degradation - Desulfuromonas soudanensis
KEGG pathway des00984
Organism: Desulfuromonas soudanensis (Prokaryotes > Bacteria > Thermodesulfobacteriota > Desulfuromonas)
Projected from a reference pathway through KEGG orthologs, so not all of it need apply to this organism.
Class: Metabolism > Xenobiotics biodegradation and metabolism

Reactions
* 3-[(3aS,4S,5R,7aS)-5-Hydroxy-7a-methyl-1-oxooctahydro-1H-inden-4-yl]-3-oxopropanoyl-CoA => Acetyl-CoA + (3aS,4S,5R,7aS)-5-Hydroxy-7a-methyl-1-oxooctahydro-1H-indene-4-carboxyl-CoA. 3-[(3aS,4S,5R,7aS)-5-Hydroxy-7a-methyl-1-oxooctahydro-1H-inden-4-yl]-3-oxopropanoyl-CoA + CoA <=> (3aS,4S,5R,7aS)-5-Hydroxy-7a-methyl-1-oxooctahydro-1H-indene-4-carboxyl-CoA + Acetyl-CoA (R13479, EC 2.3.1.16). Catalysed by acetyl-CoA acyltransferase: DSOUD_2007, DSOUD_2215.
* 9-Carboxy-6-methyl-3,7-dioxononanoyl-CoA => Acetyl-CoA + 7-Carboxy-4-methyl-5-oxoheptanoyl-CoA. 9-Carboxy-6-methyl-3,7-dioxononanoyl-CoA + CoA <=> 7-Carboxy-4-methyl-5-oxoheptanoyl-CoA + Acetyl-CoA (R13483, EC 2.3.1.16). Catalysed by acetyl-CoA acyltransferase: DSOUD_2007, DSOUD_2215.
* 3,24-Dioxocholest-4-en-26-oyl-CoA => Propanoyl-CoA + 3-Oxochol-4-en-24-oyl-CoA. 3,24-Dioxocholest-4-en-26-oyl-CoA + CoA <=> 3-Oxochol-4-en-24-oyl-CoA + Propanoyl-CoA (R13467, EC 2.3.1.16). Catalysed by acetyl-CoA acyltransferase: DSOUD_2007, DSOUD_2215.
* 3,22-Dioxochol-4-en-24-oyl-CoA => Acetyl-CoA + 3-Oxopregnene-20-carboxyl-CoA. 3,22-Dioxochol-4-en-24-oyl-CoA + CoA <=> 3-Oxopregnene-20-carboxyl-CoA + Acetyl-CoA (R13471, EC 2.3.1.16). Catalysed by acetyl-CoA acyltransferase: DSOUD_2007, DSOUD_2215.
